Clusters of the STRING functional association network
Organism: Rhodococcus erythropolis
Each line gives the genes, then the name.

AKD95408.1, AKD96466.1, AKD96467.1, AKD96516.1, AKE00505.1, AKD96687.1, AKE00506.1, AKD96688.1, AKD97439.1, AKD97879.1, AKD97880.1, AKD97881.1, AKD99177.1 -> Mixed, incl. This enzyme belongs to the family of hydrolases, specifically those acting on carboxylic ester bonds. The systematic name of this enzyme class is cutin hydrolase. Aerial plant organs are protected by a cuticle composed of an insoluble polymeric ..., and Bacterial Ig-like domain (group 3)
AKD96467.1, AKD97439.1, AKD97879.1, AKD97880.1, AKD97881.1 -> Mixed, incl. Chromosome condensation, and This enzyme belongs to the family of hydrolases, specifically those acting on carboxylic ester bonds. The systematic name of this enzyme class is cutin hydrolase. Aerial plant organs are protected by a cuticle composed of an insoluble polymeric ...
AKD99707.1, mauD, AKE00986.1, AKD99709.1, mauC_1, AKD99712.1 -> Mixed, incl. Amicyanin/Pseudoazurin, and Cupredoxin-like domain
AKD95763.1, AKD95764.1, AKD95765.1, AKD96742.1, AKD96743.1 -> Mixed, incl. Cholesterol oxidase, substrate-binding, and SOS response
AKD96173.1, AKD98383.1, AKD99989.1, AKD99990.1, AKD99991.1, AKD99992.1, AKD99993.1, AKD99994.1 -> Mixed, incl. Bacterial Ig-like domain (group 3), and Dihydrodipicolinate reductase, N-terminus
AKD95414.1, AKD95437.1, lpdC, AKD97023.1, AKD97051.1, AKD97052.1, sdhD, AKE00575.1, mqo, mdh, acnA, AKE00693.1, AKE00760.1, AKD98234.1, AKD98501.1, AKD98502.1, AKD98503.1, kgd, AKD98630.1, AKE00839.1, ldh, aspA, sucD_1, sucC, AKE00869.1, AKD99022.1, AKD99023.1, AKD99024.1, AKE00891.1, gltA, citA, AKD99442.1, AKD99592.1, AKE01009.1, sdhA, AKD99851.1, AKE00159.1, AKE01071.1, AKE01072.1, AKE00255.1, AKE00256.1 -> Citrate cycle (TCA cycle), and Oxidoreductase activity, acting on the aldehyde or oxo group of donors, disulfide as acceptor
AKD95645.1, AKE00350.1, AKD95646.1, AKD99585.1, speE, AKD99587.1, AKD99588.1, AKD99589.1, AKD99590.1, AKD99591.1, AKD99593.1 -> Mixed, incl. Domain of unknown function (DUF202), and YceI-like domain
speE, AKD99587.1, AKD99588.1, AKD99589.1, AKD99590.1 -> Mixed, incl. Spermidine metabolic process
AKD95414.1, lpdC, AKE00760.1, AKD98234.1, AKD98501.1, AKD98502.1, AKD98503.1, kgd, AKD98630.1, ldh, AKD99022.1, AKD99023.1, AKD99024.1, AKE00891.1, AKE01071.1, AKE01072.1, AKE00255.1, AKE00256.1 -> Oxidoreductase activity, acting on the aldehyde or oxo group of donors, disulfide as acceptor, and e3 binding domain
AKD95488.1, AKD95710.1, AKD95955.1, AKD96004.1, AKD96036.1, AKE00401.1, AKD96109.1, AKD96165.1, AKD96166.1, AKD96403.1, AKD96404.1, AKD96461.1, AKD96610.1, AKD96672.1, AKD96673.1, AKD96760.1, AKD96926.1, AKD96927.1, AKD96928.1, AKD96950.1, AKD97393.1, AKD97551.1, AKD97552.1, AKD97783.1, AKD97784.1, AKD97785.1, AKD97803.1, AKD97817.1, AKD97842.1, AKD97866.1, AKD97913.1, AKD97915.1, AKD97927.1, AKD97978.1, AKD97979.1, AKD98036.1, AKD98520.1, AKD98695.1, AKD98831.1, AKD99131.1, AKD99166.1, AKD99167.1, AKD99168.1, AKD99169.1, AKD99277.1, AKD99447.1, AKD99491.1, AKD99934.1, AKD99981.1, AKE00162.1, AKE00204.1, AKE00239.1, AKE01069.1 -> Mostly uncharacterized, incl. HNH nucleases, and Lipid homeostasis
AKD95488.1, AKD96004.1, AKD96165.1, AKD96166.1, AKD96403.1, AKD96404.1, AKD96461.1, AKD96610.1, AKD96760.1, AKD96926.1, AKD96927.1, AKD96928.1, AKD97393.1, AKD97551.1, AKD97552.1, AKD97783.1, AKD97784.1, AKD97785.1, AKD97817.1, AKD97842.1, AKD97866.1, AKD97927.1, AKD97978.1, AKD97979.1, AKD98036.1, AKD98520.1, AKD98695.1, AKD98831.1, AKD99447.1, AKD99491.1, AKD99934.1, AKE00162.1, AKE00204.1, AKE00239.1, AKE01069.1 -> Mixed, incl. HNH nucleases, and Domain of unknown function (DUF222)
AKD95488.1, AKD96165.1, AKD96166.1, AKD96461.1, AKD96610.1, AKD96760.1, AKD97783.1, AKD97784.1, AKD97785.1, AKD97817.1, AKD97866.1, AKD98036.1, AKD98520.1, AKD99447.1, AKD99491.1, AKD99934.1, AKE00162.1, AKE00204.1, AKE00239.1, AKE01069.1 -> Mixed, incl. HNH nucleases, and Domain of unknown function (DUF222)
AKD95488.1, AKD96461.1, AKD96610.1, AKD96760.1, AKD97817.1, AKD98036.1, AKD98520.1, AKD99447.1, AKD99491.1, AKD99934.1, AKE00162.1, AKE00204.1, AKE00239.1, AKE01069.1 -> Mixed, incl. HNH nucleases, and Domain of unknown function (DUF222)
lpdC, AKE00760.1, AKD98234.1, AKD98501.1, AKD98502.1, AKD98503.1, kgd, AKE01071.1, AKE01072.1, AKE00255.1, AKE00256.1 -> Oxidoreductase activity, acting on the aldehyde or oxo group of donors, disulfide as acceptor, and e3 binding domain
AKD95488.1, AKD98036.1, AKD99447.1, AKD99491.1, AKE01069.1 -> Domain of unknown function (DUF222), and HNH nucleases
AKD96461.1, AKD96760.1, AKD97817.1, AKD98520.1, AKE00204.1 -> Mixed, incl. DNA-binding transcription repressor activity
kgd, AKE01071.1, AKE01072.1, AKE00255.1, AKE00256.1 -> Dehydrogenase E1 component, and Lipoic acid binding
AKD96004.1, AKD96403.1, AKD96404.1, AKD97393.1, AKD97551.1, AKD97552.1, AKD97842.1, AKD97927.1, AKD97978.1, AKD97979.1, AKD98695.1, AKD98831.1 -> Mostly uncharacterized, incl. Protein of unknown function (DUF2786), and MerR HTH family regulatory protein
AKD96004.1, AKD97842.1, AKD97927.1, AKD97978.1, AKD97979.1, AKD98831.1 -> Mixed, incl. Protein of unknown function (DUF2786), and MerR HTH family regulatory protein
AKD96403.1, AKD96404.1, AKD97393.1, AKD97551.1, AKD97552.1, AKD98695.1 -> Mixed, incl. Interstrand cross-link repair, and Glutamate biosynthetic process
AKD95710.1, AKD95955.1, AKD96036.1, AKE00401.1, AKD96109.1, AKD96672.1, AKD96673.1, AKD96950.1, AKD97803.1, AKD97913.1, AKD97915.1, AKD99131.1, AKD99277.1, AKD99981.1 -> Mixed, incl. Lipid homeostasis, and Glycosyl transferase 4-like
AKD97803.1, AKD97913.1, AKD97915.1, AKD99277.1, AKD99981.1 -> Lipid homeostasis, and Putative esterase
AKD95710.1, AKD96109.1, AKD96672.1, AKD96673.1, AKD96950.1 -> Mixed, incl. Glycosyl transferase 4-like, and Domain of unknown function DUF6292
AKD96176.1, AKD96311.1, AKD96312.1, AKD96313.1, AKD96397.1, AKD96398.1, AKD96399.1, AKD96400.1, AKD96401.1, AKD96402.1, AKD97076.1, AKD97077.1, AKD98741.1, AKD98742.1, AKE00105.1, AKE01050.1, AKE00106.1 -> Mostly uncharacterized, incl. ANTAR (AmiR and NasR transcription antitermination regulators) is an RNA-binding domain found in bacterial transcription antitermination regulatory proteins. The majority of the domain consists of a coiled-coil., and ApbE family
AKD96397.1, AKD96398.1, AKD96399.1, AKD96400.1, AKD96401.1, AKD96402.1, AKD97076.1, AKD97077.1, AKD98741.1, AKD98742.1 -> Mixed, incl. ANTAR (AmiR and NasR transcription antitermination regulators) is an RNA-binding domain found in bacterial transcription antitermination regulatory proteins. The majority of the domain consists of a coiled-coil., and ApbE family
AKD96397.1, AKD96398.1, AKD96399.1, AKD96400.1, AKD96401.1 -> Mixed, incl. Methyltransferase domain, and GlcNAc-PI de-N-acetylase
AKD96176.1, AKD96311.1, AKD96312.1, AKD96313.1, AKE00105.1, AKE01050.1, AKE00106.1 -> Mixed, incl. Organelle envelope, and Methyltransferase domain
AKD95947.1, AKD95948.1, AKD95949.1, AKE00392.1, AKE00393.1, AKD95950.1, AKD95951.1, AKD95952.1, AKD95953.1, AKD96083.1, AKD96084.1, AKD96085.1, AKE00409.1, AKD96086.1, AKE00410.1, AKD96087.1, AKD96088.1, mlaE_5, AKD96090.1, mlaE_7, mlaE_8, mce4A, AKD96133.1, AKD96134.1, AKE00416.1, AKD96135.1, AKD96136.1, AKE00417.1, AKD96137.1, AKD96415.1, AKD96417.1, AKD96418.1, AKD96419.1, AKD96790.1, mlaE_2, mlaE_1, AKD96793.1, AKD96794.1, AKD96795.1, AKD96796.1, AKD96797.1, AKD96798.1, AKD98014.1, AKE00720.1, AKD98015.1, AKD98016.1, AKD98017.1, AKE00721.1, AKD98018.1, AKD98019.1, AKE00722.1, AKE00723.1, AKE00914.1, AKD99657.1, AKD99658.1, AKE01055.1 -> MlaD protein, and Permease MlaE
AKD95947.1, AKD95948.1, AKD95949.1, AKE00392.1, AKE00393.1, AKD95950.1, AKD95951.1, AKD95952.1, AKD95953.1, AKD96083.1, AKD96084.1, AKD96085.1, AKE00409.1, AKD96086.1, AKE00410.1, AKD96087.1, AKD96088.1, mlaE_5, AKD96090.1, mlaE_7, mlaE_8, mce4A, AKD96133.1, AKD96134.1, AKE00416.1, AKD96135.1, AKD96136.1, AKE00417.1, AKD96137.1, AKD96790.1, mlaE_2, mlaE_1, AKD96793.1, AKD96794.1, AKD96795.1, AKD96796.1, AKD96797.1, AKD96798.1, AKD98014.1, AKE00720.1, AKD98015.1, AKD98016.1, AKD98017.1, AKE00721.1, AKD98018.1, AKD98019.1, AKE00722.1, AKE00723.1, AKE00914.1, AKE01055.1 -> MlaD protein, and Permease MlaE
AKD95947.1, AKD95948.1, AKD95949.1, AKE00392.1, AKE00393.1, AKD95950.1, AKD95951.1, AKD95952.1, AKD95953.1, mlaE_7, mlaE_8, mce4A, AKD96133.1, AKD96134.1, AKE00416.1, AKD96135.1, AKD96136.1, AKE00417.1, AKD96137.1, AKD96790.1, mlaE_2, mlaE_1, AKD96793.1, AKD96794.1, AKD96795.1, AKD96796.1, AKD96797.1, AKD96798.1, AKD98014.1, AKE00720.1, AKD98015.1, AKD98016.1, AKD98017.1, AKE00721.1, AKD98018.1, AKD98019.1, AKE00722.1, AKE00723.1, AKE00914.1, AKE01055.1 -> MlaD protein, and Permease MlaE
mlaE_7, mlaE_8, mce4A, AKD96133.1, AKD96134.1, AKE00416.1, AKD96135.1, AKD96136.1, AKE00417.1, AKD96137.1, AKD98014.1, AKE00720.1, AKD98015.1, AKD98016.1, AKD98017.1, AKE00721.1, AKD98018.1, AKD98019.1, AKE00722.1, AKE00723.1 -> MlaD protein, and Permease MlaE
mlaE_8, mce4A, AKD96133.1, AKD96134.1, AKD96135.1, AKD96136.1 -> Mce/MlaD, and ABC transporter permease MalE
AKD98014.1, AKE00720.1, AKD98015.1, AKD98016.1, AKD98017.1, AKE00721.1, AKD98018.1, AKD98019.1, AKE00722.1, AKE00723.1 -> MlaD protein, and Permease MlaE
AKD98015.1, AKE00721.1, AKD98018.1, AKD98019.1, AKE00722.1 -> Phospholipid transport, and Actin binding
AKD95947.1, AKD95948.1, AKD95949.1, AKE00392.1, AKE00393.1, AKD95950.1, AKD95951.1, AKD95952.1, AKD95953.1, AKD96790.1, mlaE_2, mlaE_1, AKD96793.1, AKD96794.1, AKD96795.1, AKD96796.1, AKD96797.1, AKD96798.1, AKE01055.1 -> MlaD protein, and Permease MlaE
AKD96790.1, mlaE_2, mlaE_1, AKD96794.1, AKD96795.1, AKD96797.1, AKD96798.1 -> ABC transporter permease MalE, and MlaD protein
AKD95948.1, AKD95949.1, AKE00393.1, AKD95951.1, AKD95952.1, AKD95953.1 -> Permease MlaE, and Cholesterol uptake porter CUP1 of Mce4, putative
AKD96083.1, AKD96084.1, AKD96085.1, AKE00409.1, AKD96086.1, AKE00410.1, AKD96087.1, AKD96088.1, mlaE_5, AKD96090.1 -> MlaD protein, and Permease MlaE
AKD96086.1, AKE00410.1, AKD96088.1, mlaE_5, AKD96090.1 -> Permease MlaE, and Actin binding
AKD96223.1, AKD96589.1, AKD96711.1, AKD96877.1, AKD97646.1, AKD98427.1, AKD98547.1, cpdA, AKD98756.1, AKD98757.1, AKE00950.1, AKE00044.1 -> Mixed, incl. Cyclic nucleotide metabolic process, and GTP diphosphokinase activity
